Organism: Lolium perenne
Source: MapMan bin assignment (PLAZA 5.0)

Genes assigned to this bin (2):
- V3.Lp_chr4_0G2168
- V3.Lp_chr6_0G18112

MapMan bin: Nucleotide metabolism > purines > ribonucleotide (RN) anabolism > aminoimidazole RN synthase
Identifier: 6.1.1.5
Parent bin: Nucleotide metabolism > purines > ribonucleotide (RN) anabolism
